Pathway: Fructose and mannose metabolism - Mycoplasma amphoriforme
KEGG pathway mamp00051
Organism: Mycoplasma amphoriforme (Prokaryotes > Bacteria > Mycoplasmatota > Mycoplasma)
The steps and any description are KEGG's general ones. This genome's genes are matched to them by orthology.
Class: Metabolism > Carbohydrate metabolism

## GDP-Man biosynthesis, Fru-6P => GDP-Man (module M01000, partly present)
Step 1: D-Fructose 6-phosphate <=> D-Mannose 6-phosphate. D-Mannose 6-phosphate <=> D-Fructose 6-phosphate (R00772, EC 5.3.1.8). Catalysed by mannose-6-phosphate isomerase: MAMA39_05030.
Step 2: D-Mannose 6-phosphate <=> D-Mannose 1-phosphate (R01818, EC 5.4.2.8). Catalysed by phosphomannomutase: MAMA39_03600.
Step 3: D-Mannose 1-phosphate => GDP-mannose. Reaction R00885. No gene is listed for this step.

## Further reactions
* D-Fructose 6-phosphate => D-Fructose 1,6-bisphosphate. ATP + D-Fructose 6-phosphate <=> ADP + D-Fructose 1,6-bisphosphate (R00756, EC 2.7.1.11). Catalysed by 6-phosphofructokinase 1: MAMA39_04890.
* D-Fructose 1,6-bisphosphate <=> D-Glyceraldehyde 3-phosphate. D-Fructose 1,6-bisphosphate <=> Glycerone phosphate + D-Glyceraldehyde 3-phosphate (R01068, EC 4.1.2.13). Catalysed by fructose-bisphosphate aldolase, class II: MAMA39_03080.
* D-Glyceraldehyde 3-phosphate <=> Glycerone phosphate (R01015, EC 5.3.1.1). Catalysed by triosephosphate isomerase (TIM): MAMA39_03610.
* D-Fructose 1-phosphate <=> Glycerone phosphate + D-Glyceraldehyde (R02568, EC 4.1.2.13). Catalysed by fructose-bisphosphate aldolase, class II: MAMA39_03080.
* D-Fructose 1-phosphate => D-Fructose 1,6-bisphosphate. ATP + D-Fructose 1-phosphate <=> ADP + D-Fructose 1,6-bisphosphate (R13203, EC 2.7.1.56). Catalysed by 1-phosphofructokinase: MAMA39_01640.
* D-Fructose => D-Fructose 1-phosphate. Protein N(pi)-phospho-L-histidine + D-Fructose <=> Protein histidine + D-Fructose 1-phosphate (R03232, EC 2.7.1.202). Catalysed by fructose PTS system EIIBC or EIIC component: MAMA39_01650, MAMA39_04410.
* D-Allose 6-phosphate <=> D-Allulose 6-phosphate (R09030, EC 5.3.1.6). Catalysed by ribose 5-phosphate isomerase B: MAMA39_01310.
